Pathway: Phenylalanine, tyrosine and tryptophan biosynthesis - Persicobacter psychrovividus
KEGG pathway ppsv00400
Organism: Persicobacter psychrovividus (Prokaryotes > Bacteria > Bacteroidota > Persicobacter)
Genes are placed on KEGG's reference pathway by orthology. The organism may not use every step.
Class: Metabolism > Amino acid metabolism

[Tryptophan biosynthesis, chorismate => tryptophan (module M00023, complete in this genome)]
(1) Chorismate => Anthranilate. Chorismate + Ammonia <=> Anthranilate + Pyruvate + H2O (R00985, EC 4.1.3.27). Catalysed by anthranilate synthase component I: trpE (PEPS_13740); anthranilate synthase component II: trpG (PEPS_02970), PEPS_13750. Alternatively: Chorismate + L-Glutamine <=> Anthranilate + Pyruvate + L-Glutamate (R00986, EC 4.1.3.27). Catalysed by anthranilate synthase component I: trpE; anthranilate synthase component II: trpG, PEPS_13750.
(2) Anthranilate <=> N-(5-Phospho-D-ribosyl)anthranilate. N-(5-Phospho-D-ribosyl)anthranilate + Diphosphate <=> Anthranilate + 5-Phospho-alpha-D-ribose 1-diphosphate (R01073, EC 2.4.2.18). Catalysed by anthranilate phosphoribosyltransferase: trpD (PEPS_13760).
(3) N-(5-Phospho-D-ribosyl)anthranilate <=> 1-(2-Carboxyphenylamino)-1-deoxy-D-ribulose 5-phosphate (R03509, EC 5.3.1.24). Catalysed by phosphoribosylanthranilate isomerase: trpF (PEPS_13780).
(4) 1-(2-Carboxyphenylamino)-1-deoxy-D-ribulose 5-phosphate <=> Indoleglycerol phosphate. 1-(2-Carboxyphenylamino)-1-deoxy-D-ribulose 5-phosphate <=> Indoleglycerol phosphate + CO2 + H2O (R03508, EC 4.1.1.48). Catalysed by indole-3-glycerol phosphate synthase: trpC (PEPS_13770).
(5) Indoleglycerol phosphate <=> L-Tryptophan. L-Serine + Indoleglycerol phosphate <=> L-Tryptophan + D-Glyceraldehyde 3-phosphate + H2O (R02722, EC 4.2.1.20). Catalysed by tryptophan synthase alpha chain: trpA (PEPS_13800); tryptophan synthase beta chain: trpB (PEPS_13790).

[Shikimate pathway, phosphoenolpyruvate + erythrose-4P => chorismate (module M00022, partly present)]
(1) Phosphoenolpyruvate + D-Erythrose 4-phosphate => 2-Dehydro-3-deoxy-D-arabino-heptonate 7-phosphate. Reaction R01826. No gene is listed for this step.
(2) 2-Dehydro-3-deoxy-D-arabino-heptonate 7-phosphate => 3-Dehydroquinate. 2-Dehydro-3-deoxy-D-arabino-heptonate 7-phosphate <=> 3-Dehydroquinate + Orthophosphate (R03083, EC 4.2.3.4). Catalysed by 3-dehydroquinate synthase: aroB (PEPS_19690).
(3) 3-Dehydroquinate <=> 3-Dehydroshikimate. 3-Dehydroquinate <=> 3-Dehydroshikimate + H2O (R03084, EC 4.2.1.10). Catalysed by 3-dehydroquinate dehydratase II: aroQ (PEPS_20520).
(4) 3-Dehydroshikimate <=> Shikimate. Reaction R02413. No gene is listed for this step.
(5) Shikimate => Shikimate 3-phosphate. ATP + Shikimate <=> ADP + Shikimate 3-phosphate (R02412, EC 2.7.1.71). Catalysed by shikimate kinase: aroK (PEPS_24660).
(6) Shikimate 3-phosphate <=> 5-O-(1-Carboxyvinyl)-3-phosphoshikimate. Phosphoenolpyruvate + Shikimate 3-phosphate <=> Orthophosphate + 5-O-(1-Carboxyvinyl)-3-phosphoshikimate (R03460, EC 2.5.1.19). Catalysed by 3-phosphoshikimate 1-carboxyvinyltransferase: aroA (PEPS_19700).
(7) 5-O-(1-Carboxyvinyl)-3-phosphoshikimate => Chorismate. 5-O-(1-Carboxyvinyl)-3-phosphoshikimate <=> Chorismate + Orthophosphate (R01714, EC 4.2.3.5). Catalysed by chorismate synthase: aroC (PEPS_04820).

[Phenylalanine biosynthesis, chorismate => phenylpyruvate => phenylalanine (module M00024, partly present)]
(1) Chorismate <=> Prephenate (R01715, EC 5.4.99.5). Catalysed by chorismate mutase: PEPS_19680; chorismate mutase / prephenate dehydratase: pheA (PEPS_00460).
(2) Prephenate => Phenylpyruvate. Prephenate <=> Phenylpyruvate + H2O + CO2 (R01373, EC 4.2.1.51). Catalysed by chorismate mutase / prephenate dehydratase: pheA.
(3) Phenylpyruvate <=> L-Phenylalanine. L-Phenylalanine + 2-Oxoglutarate <=> Phenylpyruvate + L-Glutamate (R00694, EC 2.6.1.1, 2.6.1.9). Catalysed by aspartate aminotransferase: aspC1 (PEPS_03510); histidinol-phosphate aminotransferase: hisC (PEPS_21380).

[Tyrosine biosynthesis, chorismate => HPP => tyrosine (module M00025, partly present)]
(1) Chorismate <=> Prephenate. Reaction R01715 (PEPS_19680, pheA), as in step 1 of module M00024.
(2) Prephenate <=> 3-(4-Hydroxyphenyl)pyruvate. Prephenate + NAD+ <=> 3-(4-Hydroxyphenyl)pyruvate + CO2 + NADH + H+ (R01728, EC 1.3.1.12). Catalysed by prephenate dehydrogenase: tyrA (PEPS_20180).
(3) 3-(4-Hydroxyphenyl)pyruvate <=> L-Tyrosine. L-Tyrosine + 2-Oxoglutarate <=> 3-(4-Hydroxyphenyl)pyruvate + L-Glutamate (R00734, EC 2.6.1.1, 2.6.1.9). Catalysed by aspartate aminotransferase: aspC1; histidinol-phosphate aminotransferase: hisC.

[Further reactions]
- L-Arogenate => L-Phenylalanine. L-Arogenate <=> L-Phenylalanine + H2O + CO2 (R00691, EC 4.2.1.51). Catalysed by chorismate mutase / prephenate dehydratase: pheA.
- Indoleglycerol phosphate <=> Indole. Indoleglycerol phosphate <=> Indole + D-Glyceraldehyde 3-phosphate (R02340, EC 4.2.1.20). Catalysed by tryptophan synthase alpha chain: trpA; tryptophan synthase beta chain: trpB.
- Indole => L-Tryptophan. L-Serine + Indole <=> L-Tryptophan + H2O (R00674, EC 4.2.1.20). Catalysed by tryptophan synthase alpha chain: trpA; tryptophan synthase beta chain: trpB.
- L-Phenylalanine => L-Tyrosine. Tetrahydrobiopterin + L-Phenylalanine + Oxygen <=> Dihydrobiopterin + L-Tyrosine + H2O (R01795, EC 1.14.16.1). Catalysed by phenylalanine-4-hydroxylase: PEPS_10740.

[Modules complete in this genome]
- Tryptophan biosynthesis, chorismate => tryptophan (M00023)
